A KEGG organism pathway
Organism: Pyrococcus abyssi (Prokaryotes > Archaea > Methanobacteriota > Pyrococcus)
The steps and any description are KEGG's general ones. This genome's genes are matched to them by orthology.

[Reaction sequence 1 (genes listed for only part of it)]
(1) L-Aspartate => 4-Phospho-L-aspartate. ATP + L-Aspartate <=> ADP + 4-Phospho-L-aspartate (R00480, EC 2.7.2.4). Catalysed by aspartate kinase: PAB1675, PAB1674.
(2) 4-Phospho-L-aspartate => L-Aspartate 4-semialdehyde. L-Aspartate 4-semialdehyde + Orthophosphate + NADP+ <=> 4-Phospho-L-aspartate + NADPH + H+ (R02291, EC 1.2.1.11). Catalysed by aspartate-semialdehyde dehydrogenase: PAB1678.
(3) L-Aspartate 4-semialdehyde <=> L-Homoserine. L-Homoserine + NAD+ <=> L-Aspartate 4-semialdehyde + NADH + H+ (R01773, EC 1.1.1.3). Catalysed by homoserine dehydrogenase: hom (PAB0610). Alternatively: L-Homoserine + NADP+ <=> L-Aspartate 4-semialdehyde + NADPH + H+ (R01775, EC 1.1.1.3). Catalysed by homoserine dehydrogenase: hom.
(4) L-Homoserine <=> O-Succinyl-L-homoserine. Reaction R01777. No gene is listed for this step.
(5) O-Succinyl-L-homoserine => L-Cystathionine. O-Succinyl-L-homoserine + L-Cysteine <=> L-Cystathionine + Succinate (R03260, EC 2.5.1.48). Catalysed by cystathionine gamma-synthase: metB (PAB0605).
(6) From the product of step 3: L-Homoserine => O-Phospho-L-homoserine. ATP + L-Homoserine <=> ADP + O-Phospho-L-homoserine (R01771, EC 2.7.1.39). Catalysed by homoserine kinase: PAB1676.
(7) O-Phospho-L-homoserine => L-Cystathionine. Reaction R13363. No gene is listed for this step.
(8) L-Cystathionine => L-Homocysteine. Reaction R01286. No gene is listed for this step.
(9) L-Homocysteine => L-Methionine. 5-Methyltetrahydropteroyltri-L-glutamate + L-Homocysteine <=> Tetrahydropteroyltri-L-glutamate + L-Methionine (R04405, EC 2.1.1.14). Catalysed by 5-methyltetrahydropteroyltriglutamate--homocysteine methyltransferase: metE-like1 (PAB0608), metE-like2 (PAB2361).

[Reaction sequence 2 (genes listed for only part of it)]
(1) L-Methionine => S-Adenosyl-L-methionine. Orthophosphate + Diphosphate + S-Adenosyl-L-methionine <=> ATP + L-Methionine + H2O (R00177, EC 2.5.1.6). Catalysed by S-adenosylmethionine synthetase: PAB2094.
(2) S-Adenosyl-L-methionine => S-Adenosyl-L-homocysteine. S-Adenosyl-L-methionine + DNA cytosine <=> S-Adenosyl-L-homocysteine + 5-Methylcytosine in DNA (R04858, EC 2.1.1.37). Catalysed by DNA (cytosine-5)-methyltransferase 1: PAB2317.
(3) S-Adenosyl-L-homocysteine => L-Homocysteine. S-Adenosyl-L-homocysteine + H2O <=> Adenosine + L-Homocysteine (R00192, EC 3.13.2.1). Catalysed by adenosylhomocysteinase: PAB1372.
(4) L-Serine + L-Homocysteine => L-Cystathionine. Reaction R01290. No gene is listed for this step.

[Further reactions]
  S-Adenosyl-L-methionine => S-Adenosylmethioninamine. S-Adenosyl-L-methionine + H+ <=> S-Adenosylmethioninamine + CO2 (R00178, EC 4.1.1.50). Catalysed by S-adenosylmethionine decarboxylase: PAB1162.
  S-Adenosylmethioninamine => 5'-Methylthioadenosine. S-Adenosylmethioninamine + Putrescine <=> 5'-Methylthioadenosine + Spermidine (R01920, EC 2.5.1.16). Catalysed by spermidine synthase: PAB2221.
  5'-Methylthioadenosine => S-Methyl-5-thio-D-ribose 1-phosphate. 5'-Methylthioadenosine + Orthophosphate <=> Adenine + S-Methyl-5-thio-D-ribose 1-phosphate (R01402, EC 2.4.2.28). Catalysed by 5'-methylthioadenosine phosphorylase: PAB2264.
  S-Methyl-5-thio-D-ribose 1-phosphate <=> S-Methyl-5-thio-D-ribulose 1-phosphate (R04420, EC 5.3.1.23). Catalysed by methylthioribose-1-phosphate isomerase: aIF-2BI (PAB2444).
  S-Adenosyl-L-methionine <=> S-Adenosyl-L-homocysteine (R10404, EC 2.1.1.-). Catalysed by putative AdoMet-dependent methyltransferase: PAB0269.
  5'-Methylthioadenosine => 5'-S-Methyl-5'-thioinosine. 5'-Methylthioadenosine + H2O <=> 5'-S-Methyl-5'-thioinosine + Ammonia (R09660, EC 3.5.4.31). Catalysed by 5-methylthioadenosine/S-adenosylhomocysteine deaminase: neac (PAB0443).
  S-Inosyl-L-homocysteine => S-Adenosyl-L-homocysteine. S-Adenosyl-L-homocysteine + H2O <=> S-Inosyl-L-homocysteine + Ammonia (R00193, EC 3.5.4.28). Catalysed by 5-methylthioadenosine/S-adenosylhomocysteine deaminase: neac.
  O-Acetyl-L-homoserine => L-Homocysteine. O-Acetyl-L-homoserine + Thiosulfate + Thioredoxin + H+ <=> L-Homocysteine + Sulfite + Thioredoxin disulfide + Acetate (R02026). Catalysed by cystathionine gamma-synthase: metB.
  O-Acetyl-L-homoserine => L-Cystathionine. O-Acetyl-L-homoserine + L-Cysteine <=> L-Cystathionine + Acetate (R03217, EC 2.5.1.48). Catalysed by cystathionine gamma-synthase: metB.
  O-Succinyl-L-homoserine => 2-Oxobutanoate. O-Succinyl-L-homoserine + H2O <=> 2-Oxobutanoate + Succinate + Ammonia (R00999, EC 2.5.1.48). Catalysed by cystathionine gamma-synthase: metB.
  O-Succinyl-L-homoserine => L-Homocysteine. O-Succinyl-L-homoserine + Hydrogen sulfide <=> L-Homocysteine + Succinate (R01288, EC 2.5.1.48). Catalysed by cystathionine gamma-synthase: metB.
  3-Sulfino-L-alanine => 3-Sulfinylpyruvate. 3-Sulfino-L-alanine + 2-Oxoglutarate <=> 3-Sulfinylpyruvate + L-Glutamate (R02619, EC 2.6.1.1). Catalysed by aspartate aminotransferase: PAB1523.
  L-Cysteine <=> Mercaptopyruvate. L-Cysteine + 2-Oxoglutarate <=> Mercaptopyruvate + Glutamate (R00896, EC 2.6.1.1). Catalysed by aspartate aminotransferase: PAB1523.
  L-Cysteate <=> 3-Sulfopyruvate. L-Cysteate + 2-Oxoglutarate <=> 3-Sulfopyruvate + L-Glutamate (R02433, EC 2.6.1.1). Catalysed by aspartate aminotransferase: PAB1523.
  L-Serine => O-Phospho-L-serine. ADP + L-Serine <=> AMP + O-Phospho-L-serine (R12342, EC 2.7.1.226). Catalysed by L-serine kinase (ADP): PAB1362.
  3-Phosphonooxypyruvate <=> 3-Phospho-D-glycerate. 3-Phospho-D-glycerate + NAD+ <=> 3-Phosphonooxypyruvate + NADH + H+ (R01513, EC 1.1.1.95). Catalysed by D-3-phosphoglycerate dehydrogenase / 2-oxoglutarate reductase: serA-like (PAB0514).
  1-Aminocyclopropane-1-carboxylate => 2-Oxobutanoate. 1-Aminocyclopropane-1-carboxylate + H2O <=> 2-Oxobutanoate + Ammonia (R00997, EC 3.5.99.7). Catalysed by 1-aminocyclopropane-1-carboxylate deaminase: PAB2303.

The pathway described above: Cysteine and methionine metabolism - Pyrococcus abyssi
KEGG pathway pab00270
Class: Metabolism > Amino acid metabolism
